A KEGG organism pathway
Organism: Glutamicibacter halophytocola (Prokaryotes > Bacteria > Actinomycetota > Glutamicibacter)
Genes are placed on KEGG's reference pathway by orthology. The organism may not use every step.

## Reactions
L-Glutamate => L-Glutamyl 5-phosphate. ATP + L-Glutamate <=> ADP + L-Glutamyl 5-phosphate (R00239, EC 2.7.2.11). Catalysed by glutamate 5-kinase: AOZ07_09420.
L-Glutamyl 5-phosphate => L-Glutamate 5-semialdehyde. L-Glutamate 5-semialdehyde + Orthophosphate + NADP+ <=> L-Glutamyl 5-phosphate + NADPH + H+ (R03313, EC 1.2.1.41). Catalysed by glutamate-5-semialdehyde dehydrogenase: AOZ07_09415.

Name of this pathway: Carbapenem biosynthesis - Glutamicibacter halophytocola
KEGG pathway gar00332
Class: Metabolism > Biosynthesis of other secondary metabolites
